Vitamin B6 metabolism - Mycobacterium adipatum
KEGG pathway madi00750
Organism: Mycobacterium adipatum (Prokaryotes > Bacteria > Actinomycetota > Mycobacterium)
Projected from a reference pathway through KEGG orthologs, so not all of it need apply to this organism.
Only part of this genome's gene assignments is listed here.
Class: Metabolism > Metabolism of cofactors and vitamins

Reactions:
2-Oxo-3-hydroxy-4-phosphobutanoate <=> O-Phospho-4-hydroxy-L-threonine. O-Phospho-4-hydroxy-L-threonine + 2-Oxoglutarate <=> 2-Oxo-3-hydroxy-4-phosphobutanoate + L-Glutamate (R05085, EC 2.6.1.52). Catalysed by phosphoserine aminotransferase: A7U43_08200.
Pyridoxine phosphate => Pyridoxal phosphate. Pyridoxine phosphate + Oxygen <=> Hydrogen peroxide + Pyridoxal phosphate (R00278, EC 1.4.3.5). Catalysed by pyridoxamine 5'-phosphate oxidase: A7U43_08240.
D-Ribose 5-phosphate + D-Glyceraldehyde 3-phosphate + L-Glutamine => Pyridoxal phosphate. D-Ribose 5-phosphate + D-Glyceraldehyde 3-phosphate + L-Glutamine <=> Pyridoxal phosphate + L-Glutamate + 3 H2O + Orthophosphate (R10089, EC 4.3.3.6). Catalysed by pyridoxal 5'-phosphate synthase pdxS subunit: A7U43_18225; pyridoxal 5'-phosphate synthase pdxT subunit: A7U43_18215.
O-Phospho-4-hydroxy-L-threonine => 4-Hydroxy-L-threonine. O-Phospho-4-hydroxy-L-threonine + H2O <=> 4-Hydroxy-L-threonine + Orthophosphate (R05086, EC 4.2.3.1). Catalysed by threonine synthase: A7U43_10625.
Pyridoxine <=> Pyridoxal. Pyridoxine + NADP+ <=> Pyridoxal + NADPH + H+ (R01708, EC 1.1.1.65). Catalysed by pyridoxine 4-dehydrogenase: A7U43_14705.
Pyridoxine <=> Pyridoxal. Pyridoxine + Oxygen <=> Pyridoxal + Hydrogen peroxide (R01711, EC 1.4.3.5). Catalysed by pyridoxamine 5'-phosphate oxidase: A7U43_08240.
Pyridoxamine phosphate => Pyridoxal phosphate. Pyridoxamine phosphate + H2O + Oxygen <=> Pyridoxal phosphate + Ammonia + Hydrogen peroxide (R00277, EC 1.4.3.5). Catalysed by pyridoxamine 5'-phosphate oxidase: A7U43_08240.
Pyridoxamine <=> Pyridoxal. Pyridoxamine + H2O + Oxygen <=> Pyridoxal + Ammonia + Hydrogen peroxide (R01710, EC 1.4.3.5). Catalysed by pyridoxamine 5'-phosphate oxidase: A7U43_08240.

Modules complete in this genome:
Pyridoxal phosphate biosynthesis, R5P + glyceraldehyde-3P + glutamine => pyridoxal-P (M00916)
